# Cell cycle organisation > cell cycle control > cyclin-dependent regulation > cyclin activities > cyclin (CYCT)

Organism: Avicennia marina
Source: MapMan bin assignment (PLAZA 5.0)

Genes assigned to this bin (6):
- MSTRG.2393
- MSTRG.12452
- MSTRG.7900
- MSTRG.1253
- MSTRG.596
- MSTRG.24746

Identifier: 13.1.1.1.9
Parent bin: Cell cycle organisation > cell cycle control > cyclin-dependent regulation > cyclin activities
